MapMan bin: RNA processing > RNA surveillance > exosome complex > associated co-factor activities > Nuclear Exosome Targeting (NEXT) activation complex > component RBM7
Species: Musa acuminata
Database: MapMan bin assignment (PLAZA 5.0)
Identifier: 16.4.1.2.3.2
Parent bin: RNA processing > RNA surveillance > exosome complex > associated co-factor activities > Nuclear Exosome Targeting (NEXT) activation complex

Genes assigned to this bin (1):
- Ma05_g01280
